L-cysteine biosynthesis in Sphingobacterium haloxyli

Class: Amino-acid biosynthesis. Proteins placed by automatic annotation (unreviewed entries).

Sub-pathway: L-cysteine from L-serine
Step 2 of 2: cysteine synthase (EC 2.5.1.47). Genes: C5745_18305 (A0A2S9IY35)
  O-acetyl-L-serine + hydrogen sulfide = L-cysteine + acetate [RHEA:14829]
